L-homocysteine biosynthesis in Chloropsis cyanopogon

Class: Amino-acid biosynthesis. Proteins placed by automatic annotation (unreviewed entries).

Sub-pathway: L-homocysteine from S-adenosyl-L-homocysteine
Step 1 of 1: adenosylhomocysteinase (EC 3.13.2.1). Genes: Ahcyb (CHLCYA_R12705, A0A852AGW1), Ahcyl1 (CHLCYA_R07128, A0A852BLF1)
  S-adenosyl-L-homocysteine + H2O = L-homocysteine + adenosine [RHEA:21708]
